CTP biosynthesis via de novo pathway in Anaerococcus nagyae

Class: Pyrimidine metabolism. Proteins placed by automatic annotation (unreviewed entries).

Sub-pathway: UDP from UMP (UMPK route)
Step 1 of 1: UMP kinase (EC 2.7.4.22). Genes: pyrH (DXA39_02590, A0A3E2TJD9)
  UMP + ATP = UDP + ADP [RHEA:24400]
